3,4-dihydroxybenzoate biosynthesis in Mycolicibacterium vaccae ATCC 25954

Class: Aromatic compound metabolism. Proteins placed by automatic annotation (unreviewed entries).

Sub-pathway: 3,4-dihydroxybenzoate from 3-dehydroquinate
Step 2 of 2: 3-dehydroshikimate dehydratase (EC 4.2.1.118). Genes: MVAC_19136 (K0UJM6)
  3-dehydroshikimate = 3,4-dihydroxybenzoate + H2O [RHEA:24848]
